Organism: Mus musculus (translated from human by orthology)

Regulation collected from pathway and interaction resources:
- Binding partners, no direction known: Pbx2 [HPRD, SPIKE; PMID 14667819, 17145710]; Plekha5 [SPIKE; PMID 20936779]

Target: Ccdc88b
Identifier: Q4QRL3
Protein name: Coiled-coil domain-containing protein 88B